One subsystem of EMBL GEMs Amphibacillus marinus CGMCC 1 10434, a genome-scale metabolic model of Amphibacillus marinus CGMCC 1 10434: 6 reactions and 4 genes.
The model file names no subsystems; reactions are grouped by the subsystem or pathway that their identifiers have in BiGG, VMH, KEGG or MetaCyc, so a group may be only a fragment of its pathway.

1. Murein D,D-carboxypeptidase (murein5p3p) (periplasm), EC 3.4.16.4
   H2O + Two linked disacharide pentapeptide and tripeptide murein units (uncrosslinked, middle of chain) → D-Alanine + Two linked disacharide tetrapeptide and tripeptide murein units (uncrosslinked, middle of chain)  (periplasm)
   Genes: WP_091494982.1

2. Murein L,D-carboxypeptidase (murein4p3p) (periplasm), EC 3.4.17.13
   H2O + Two linked disacharide tetrapeptide and tripeptide murein units (uncrosslinked, middle of chain) → D-Alanine + Two linked disacharide tripeptide murein units (uncrosslinked, middle of chain)  (periplasm)

3. Murein polymerizing transglycosylase
   2 Undecaprenyl-diphospho-N-acetylmuramoyl-(N-acetylglucosamine)-L-ala-D-glu-meso-2,6-diaminopimeloyl-D-ala-D-ala [cytosol] → 2 H+ [cytosol] + 2 Undecaprenyl diphosphate [cytosol] + Two linked disacharide pentapeptide murein units (uncrosslinked, middle of chain) [periplasm]
   Genes: WP_091493497.1 or WP_091494508.1

4. Murein crosslinking transpeptidase 1B:(A2pm->A2pm) (periplasm)
   Two linked disacharide pentapeptide murein units (uncrosslinked, middle of chain) → D-Alanyl-D-alanine + Two disacharide linked murein units, pentapeptide corsslinked tripeptide (A2pm->A2pm) (middle of chain)  (periplasm)
   Genes: WP_091498795.1

5. Murein D,D-carboxypeptidase (murein5p5p) (periplasm), EC 3.4.16.4
   H2O + Two linked disacharide pentapeptide murein units (uncrosslinked, middle of chain) → D-Alanine + Two linked disacharide pentapeptide and tetrapeptide murein units (uncrosslinked, middle of chain)  (periplasm)
   Genes: WP_091494982.1

6. Murein D,D-carboxypeptidase (murein5p4p) (periplasm), EC 3.4.16.4
   H2O + Two linked disacharide pentapeptide and tetrapeptide murein units (uncrosslinked, middle of chain) → D-Alanine + Two linked disacharide tetrapeptide murein units (uncrosslinked, middle of chain)  (periplasm)
   Genes: WP_091494982.1

Genes: WP_091498795.1, WP_091494982.1, WP_091493497.1, WP_091494508.1

Subsystem: Murein Biosynthesis